MapMan bin: Amino acid metabolism > biosynthesis > aspartate family > aspartate-derived amino acids > methionine > salvage pathway
Species: Oryza sativa ssp. japonica
Database: MapMan bin assignment (PLAZA 5.0)
Identifier: 4.1.2.2.6.4
Parent bin: Amino acid metabolism > biosynthesis > aspartate family > aspartate-derived amino acids > methionine
Child terms with annotated genes: Amino acid metabolism > biosynthesis > aspartate family > aspartate-derived amino acids > methionine > salvage pathway > methylthioadenosine nucleosidase (MTN) (1); Amino acid metabolism > biosynthesis > aspartate family > aspartate-derived amino acids > methionine > salvage pathway > methylthioribose kinase (MTK) (2); Amino acid metabolism > biosynthesis > aspartate family > aspartate-derived amino acids > methionine > salvage pathway > methylthioribose-1-phosphate isomerase (MTI) (1); Amino acid metabolism > biosynthesis > aspartate family > aspartate-derived amino acids > methionine > salvage pathway > trifunctional methylthioribulose-1-phosphate dehydratase/enolase/phosphatase (DEP) (2); Amino acid metabolism > biosynthesis > aspartate family > aspartate-derived amino acids > methionine > salvage pathway > acireductone dioxygenase (ARD) (4)

Amino acid metabolism > biosynthesis > aspartate family > aspartate-derived amino acids > methionine > salvage pathway > methylthioadenosine nucleosidase (MTN) (1):
- LOC4339898 (5'-methylthioadenosine/S-adenosylhomocysteine nucleosidase 2)

Amino acid metabolism > biosynthesis > aspartate family > aspartate-derived amino acids > methionine > salvage pathway > methylthioribose kinase (MTK) (2):
- LOC107276080 (methylthioribose kinase 2-like)
- LOC4337347 (methylthioribose kinase 1-like)

Amino acid metabolism > biosynthesis > aspartate family > aspartate-derived amino acids > methionine > salvage pathway > methylthioribose-1-phosphate isomerase (MTI) (1):
- LOC4350083 (methylthioribose-1-phosphate isomerase-like)

Amino acid metabolism > biosynthesis > aspartate family > aspartate-derived amino acids > methionine > salvage pathway > trifunctional methylthioribulose-1-phosphate dehydratase/enolase/phosphatase (DEP) (2):
LOC4326460 LOC4350524

Amino acid metabolism > biosynthesis > aspartate family > aspartate-derived amino acids > methionine > salvage pathway > acireductone dioxygenase (ARD) (4):
ARD, HSFA2D, LOC107276095, LOC4348647
